# Bacterial secretion system - Streptomyces calvus
KEGG pathway sast03070
Organism: Streptomyces calvus (Prokaryotes > Bacteria > Actinomycetota > Streptomyces)
The steps and any description are KEGG's general ones. This genome's genes are matched to them by orthology.
Class: Environmental Information Processing > Membrane transport

Gram-negative bacteria secrete a wide range of proteins whose functions include biogenesis of organelles, such as pilli and flagella, nutrient acquisition, virulence, and efflux of drugs and other toxins. Six distinct secretion systems have been shown to mediate protein export through the inner and outer membranes of Gram-negative bacteria. These pathways are highly conserved throughout the Gram-negative bacterial species. In Gram-positive bacteria, secreted proteins are commonly translocated across the single membrane by the Sec pathway or the two-arginine (Tat) pathway.

## Genes
* secD (CD934_28190): protein translocase subunit SecD [K03072]
* CD934_30670: protein translocase subunit SecD [K12257]
* secF (CD934_28195): protein translocase subunit SecF [K03074]
* CD934_18430: preprotein translocase subunit SecE [K03073]
* CD934_25885: preprotein translocase subunit SecG [K03075]
* CD934_18670: preprotein translocase subunit SecY [K03076]
* yajC (CD934_28185): preprotein translocase subunit YajC [K03210]
* CD934_15110: membrane protein insertase YidC [K03217]
* CD934_21020: hypothetical protein [K03217]
* CD934_20385: preprotein translocase subunit SecA [K03070; EC 7.4.2.8]
* CD934_09080: signal recognition particle-docking protein FtsY [K03110]
* CD934_09050: signal recognition particle protein [K03106; EC 3.6.5.4]
* CD934_02545: translocase [K03116]
* CD934_27540: twin-arginine translocase TatA/TatE family subunit [K03116]
* CD934_11160: Sec-independent protein translocase TatB [K03117]
* tatC (CD934_27545): twin-arginine translocase subunit TatC [K03118]
